One subsystem of EMBL GEMs Fictibacillus enclensis NIO 1003, a genome-scale metabolic model of Fictibacillus enclensis NIO 1003: 7 reactions and 9 genes.
The model file names no subsystems; reactions are grouped by the subsystem or pathway that their identifiers have in BiGG, VMH, KEGG or MetaCyc, so a group may be only a fragment of its pathway.

- H2O + 2-Methylprop-2-enoyl-CoA => (S)-3-Hydroxyisobutyryl-CoA in the cytosol. 3-hydroxyacyl-CoA dehydratase (3-hydroxyisobutyryl-CoA) (mitochondria) (EC 4.2.1.17), no gene assigned.
- H2O + Trans-2-Methylbut-2-enoyl-CoA <=> (S)-3-Hydroxy-2-methylbutyryl-CoA in the cytosol. 2 Methylprop 2 enoyl CoA  2 Methylbut 2 enoyl CoA (EC 4.2.1.17), encoded by WP_061967310.1 or WP_061972557.1.
- NAD+ + (S)-3-Hydroxy-2-methylbutyryl-CoA <=> H+ + NADH + 2-Methyl-3-acetoacetyl-CoA in the cytosol. 3 hydroxyacyl CoA dehydrogenase  2 Methylacetoacetyl CoA (EC 1.1.1.35), encoded by WP_061972152.1.
- CoA + 2-Methyl-3-acetoacetyl-CoA => Acetyl-CoA + Propanoyl-CoA in the cytosol. 2-Methylacetyl-CoA thiolase (EC 2.3.1.9), encoded by WP_061970841.1 or WP_061972154.1.
- 4-Methyl-2-oxopentanoate + CoA + NAD+ => CO2 + NADH + Isovaleryl-CoA in the cytosol. 2-oxoisovalerate dehydrogenase (acylating; 4-methyl-2-oxopentaoate) (EC 1.2.1.25), encoded by WP_061970903.1 and WP_061970906.1 and WP_061970908.1 and WP_061970910.1.
- 3-Methyl-2-oxobutanoate + CoA + NAD+ => CO2 + NADH + Isobutyryl-CoA in the cytosol. 2-oxoisovalerate dehydrogenase (acylating; 3-methyl-2-oxobutanoate) (EC 1.2.1.25), encoded by WP_061970903.1 and WP_061970906.1 and WP_061970908.1 and WP_061970910.1.
- (S)-3-Methyl-2-oxopentanoate + CoA + NAD+ => CO2 + NADH + 2-Methylbutanoyl-CoA in the cytosol. 2-oxoisovalerate dehydrogenase (acylating; 3-methyl-2-oxopentanoate) (EC 1.2.1.25), encoded by WP_061970903.1 and WP_061970906.1 and WP_061970908.1 and WP_061970910.1.

Genes: WP_061967310.1, WP_061972557.1, WP_061972152.1, WP_061970841.1, WP_061972154.1, WP_061970903.1, WP_061970906.1, WP_061970908.1, WP_061970910.1

Subsystem: Valine, leucine and isoleucine degradation